Biotin metabolism - Thalassococcus sp. S3
KEGG pathway thaa00780
Organism: Thalassococcus sp. S3 (Prokaryotes > Bacteria > Alphaproteobacteria > Thalassococcus)
Derived from the reference map by orthology, which does not show that the pathway is active here.
Class: Metabolism > Metabolism of cofactors and vitamins

## Pimeloyl-ACP biosynthesis, BioC-BioH pathway, malonyl-ACP => pimeloyl-ACP (module M00572, partly present)
1. Malonyl-[acyl-carrier protein] => Malonyl-[acp] methyl ester. Reaction R09543. No gene is listed for this step.
2. Malonyl-[acp] methyl ester => 3-Ketoglutaryl-[acp] methyl ester. Malonyl-[acp] methyl ester + Malonyl-[acyl-carrier protein] <=> 3-Ketoglutaryl-[acp] methyl ester + CO2 + Acyl-carrier protein (R10115, EC 2.3.1.179, 2.3.1.41). Catalysed by 3-oxoacyl-[acyl-carrier-protein] synthase I: CFI11_05755; 3-oxoacyl-[acyl-carrier-protein] synthase II: fabF (CFI11_13770).
3. 3-Ketoglutaryl-[acp] methyl ester => 3-Hydroxyglutaryl-[acp] methyl ester. 3-Ketoglutaryl-[acp] methyl ester + NADPH + H+ <=> 3-Hydroxyglutaryl-[acp] methyl ester + NADP+ (R10116, EC 1.1.1.100). Catalysed by 3-oxoacyl-[acyl-carrier protein] reductase: CFI11_03700, CFI11_06165, CFI11_09070, fabG (CFI11_13795), CFI11_22810, fabG (CFI11_23615).
4. 3-Hydroxyglutaryl-[acp] methyl ester => Enoylglutaryl-[acp] methyl ester. 3-Hydroxyglutaryl-[acp] methyl ester <=> Enoylglutaryl-[acp] methyl ester + H2O (R10117, EC 4.2.1.59). Catalysed by 3-hydroxyacyl-[acyl-carrier-protein] dehydratase: fabZ (CFI11_10725).
5. Enoylglutaryl-[acp] methyl ester => Glutaryl-[acp] methyl ester. Enoylglutaryl-[acp] methyl ester + NADPH + H+ <=> Glutaryl-[acp] methyl ester + NADP+ (R10118, EC 1.3.1.10). Catalysed by enoyl-[acyl-carrier protein] reductase I: CFI11_05750, CFI11_13280.
6. Glutaryl-[acp] methyl ester => 3-Ketopimeloyl-[acp] methyl ester. Glutaryl-[acp] methyl ester + Malonyl-[acyl-carrier protein] <=> 3-Ketopimeloyl-[acp] methyl ester + CO2 + Acyl-carrier protein (R10119, EC 2.3.1.179, 2.3.1.41). Catalysed by 3-oxoacyl-[acyl-carrier-protein] synthase I: CFI11_05755; 3-oxoacyl-[acyl-carrier-protein] synthase II: fabF.
7. 3-Ketopimeloyl-[acp] methyl ester => 3-Hydroxypimeloyl-[acp] methyl ester. 3-Ketopimeloyl-[acp] methyl ester + NADPH + H+ <=> 3-Hydroxypimeloyl-[acp] methyl ester + NADP+ (R10120, EC 1.1.1.100). Catalysed by 3-oxoacyl-[acyl-carrier protein] reductase: CFI11_03700, CFI11_06165, CFI11_09070, fabG, CFI11_22810.
8. 3-Hydroxypimeloyl-[acp] methyl ester => Enoylpimeloyl-[acp] methyl ester. 3-Hydroxypimeloyl-[acp] methyl ester <=> Enoylpimeloyl-[acp] methyl ester + H2O (R10121, EC 4.2.1.59). Catalysed by 3-hydroxyacyl-[acyl-carrier-protein] dehydratase: fabZ.
9. Enoylpimeloyl-[acp] methyl ester => Pimeloyl-[acyl-carrier protein] methyl ester. Enoylpimeloyl-[acp] methyl ester + NADPH + H+ <=> Pimeloyl-[acyl-carrier protein] methyl ester + NADP+ (R10122, EC 1.3.1.10). Catalysed by enoyl-[acyl-carrier protein] reductase I: CFI11_05750, CFI11_13280.
10. Pimeloyl-[acyl-carrier protein] methyl ester => Pimeloyl-[acyl-carrier protein]. Reaction R09725. No gene is listed for this step.

## Further reactions
- Biotin => Biotinyl-5'-AMP. ATP + Biotin <=> Diphosphate + Biotinyl-5'-AMP (R01074, EC 6.3.4.15). Catalysed by BirA family transcriptional regulator, biotin operon repressor / biotin---[acetyl-CoA-carboxylase] ligase: CFI11_09015.
- Biotinyl-5'-AMP => Holo-[carboxylase]. Biotinyl-5'-AMP + Apo-[carboxylase] <=> AMP + Holo-[carboxylase] (R05145, EC 6.3.4.15). Catalysed by BirA family transcriptional regulator, biotin operon repressor / biotin---[acetyl-CoA-carboxylase] ligase: CFI11_09015.
- Biotin sulfoxide => Biotin. Biotin sulfoxide + NADPH + H+ <=> Biotin + NADP+ + H2O (R10127, EC 1.-.-.-). Catalysed by biotin/methionine sulfoxide reductase: CFI11_14740.
